A KEGG organism pathway
Organism: Bradyrhizobium vignae (Prokaryotes > Bacteria > Alphaproteobacteria > Bradyrhizobium)
Projected from a reference pathway through KEGG orthologs, so not all of it need apply to this organism.

Reactions:
(S)-1-Pyrroline-5-carboxylate + Malonyl-CoA => (2S,5S)-trans-Carboxymethylproline. Malonyl-CoA + (S)-1-Pyrroline-5-carboxylate + H2O <=> CoA + (2S,5S)-trans-Carboxymethylproline + CO2 (R10485, EC 2.3.1.226). Catalysed by carboxymethylproline synthase: BRAD3257_7533.
L-Glutamate => L-Glutamyl 5-phosphate. ATP + L-Glutamate <=> ADP + L-Glutamyl 5-phosphate (R00239, EC 2.7.2.11). Catalysed by glutamate 5-kinase: proB (BRAD3257_7530), proB (BRAD3257_0421).
L-Glutamyl 5-phosphate => L-Glutamate 5-semialdehyde. L-Glutamate 5-semialdehyde + Orthophosphate + NADP+ <=> L-Glutamyl 5-phosphate + NADPH + H+ (R03313, EC 1.2.1.41). Catalysed by glutamate-5-semialdehyde dehydrogenase: proA (BRAD3257_0419).

This pathway is Carbapenem biosynthesis - Bradyrhizobium vignae.
KEGG pathway bvz00332
Class: Metabolism > Biosynthesis of other secondary metabolites

Carbapenems are broad-spectrum beta-lactam antibiotics, which are often considered as the antibiotics of last resort. A naturally occurring carbapenem, thienamycin, was first discovered in Streptomyces cattleya. This diagram shows how a simple carbapenem, carbapenem-3-carboxylate, is synthesized from malonyl-CoA and pyrroline-5-carboxylate. For structurally complex carbapenems, such as thienamycin, olivanic acid, epi-thienamycin and carbapenems of the OA-6129 group, uncertainty remains about the mechanism and timing for the inversion of the C-5 carbapenam bridgehead, the desaturation of the C-2/C-3 bond and the attachment of the C-2 and C-6 side chains.
